Chorismate biosynthesis in Pseudobacter ginsenosidimutans

Class: Metabolic intermediate biosynthesis. Proteins placed by automatic annotation (unreviewed entries).

Sub-pathway: chorismate from D-erythrose 4-phosphate and phosphoenolpyruvate
Step 3 of 7: 3-dehydroquinate dehydratase (EC 4.2.1.10). Genes: aroQ (EV199_5366, A0A4Q7MJP4)
  3-dehydroquinate = 3-dehydroshikimate + H2O [RHEA:21096]
Step 5 of 7: shikimate kinase (EC 2.7.1.71). Genes: aroK (EV199_5447, A0A4Q7MJW9)
  shikimate + ATP = 3-phosphoshikimate + ADP + H(+) [RHEA:13121]
Step 6 of 7: 3-phosphoshikimate 1-carboxyvinyltransferase (EC 2.5.1.19). Genes: aroA (EV199_5409, A0A4Q7MFJ8)
  3-phosphoshikimate + phosphoenolpyruvate = 5-O-(1-carboxyvinyl)-3-phosphoshikimate + phosphate [RHEA:21256]
Step 7 of 7: chorismate synthase (EC 4.2.3.5). Genes: aroC (EV199_5408, A0A4Q7MFV7)
  5-O-(1-carboxyvinyl)-3-phosphoshikimate = chorismate + phosphate [RHEA:21020]
